Pathway: Other types of O-glycan biosynthesis - Henckelia pumila
KEGG pathway hpum00514
Organism: Henckelia pumila (Eukaryotes > Plants > Eudicots > African violet family)
Genes are placed on KEGG's reference pathway by orthology. The organism may not use every step.
Only part of this genome's gene assignments is listed here.
Class: Metabolism > Glycan biosynthesis and metabolism

Genes
140876433: hydroxyproline O-arabinosyltransferase 1-like [K20782; EC 2.4.2.58]
140891688: arabinosyltransferase [K20783; EC 2.4.2.-]
